A KEGG organism pathway
Organism: Kosakonia sp. MUSA4 (Prokaryotes > Bacteria > Enterobacteria > Kosakonia)
Projected from a reference pathway through KEGG orthologs, so not all of it need apply to this organism.

Genes
* C0557_24300: peptidylprolyl isomerase A [K03767; EC 5.2.1.8]

This pathway is Viral life cycle - HIV-1 - Kosakonia sp. MUSA4.
KEGG pathway kou03250
Class: Genetic Information Processing > Information processing in viruses
